Organism: Lactiplantibacillus fabifermentans DSM 21115. Proteins placed by automatic annotation (unreviewed entries).

Sub-pathway: nicotinate D-ribonucleotide from nicotinate
Step 1 of 1: nicotinate phosphoribosyltransferase (EC 6.3.4.21). Genes: DY78_GL002008 (A0A0R2NI36), DY78_GL001229 (A0A0R2NJP9)
  5-phospho-alpha-D-ribose 1-diphosphate + nicotinate + ATP + H2O = nicotinate beta-D-ribonucleotide + ADP + phosphate + diphosphate [RHEA:36163]

Sub-pathway: deamido-NAD(+) from nicotinate D-ribonucleotide
Step 1 of 1: nicotinate-nucleotide adenylyltransferase (EC 2.7.7.18). Genes: nadD (DY78_GL002801, A0A0R2NYH5)
  nicotinate beta-D-ribonucleotide + ATP + H(+) = deamido-NAD(+) + diphosphate [RHEA:22860]

Sub-pathway: NAD(+) from deamido-NAD(+) (ammonia route)
Step 1 of 1: NAD(+) synthase (EC 6.3.1.5). Genes: nadE (DY78_GL002009, A0A0R2ND81)
  deamido-NAD(+) + NH4(+) + ATP = AMP + diphosphate + NAD(+) + H(+) [RHEA:21188]

Pathway: NAD(+) biosynthesis (cofactor biosynthesis) in Lactiplantibacillus fabifermentans DSM 21115.
